One subsystem of AGORA2 Lactobacillus kunkeei MP2, a genome-scale metabolic model of Lactobacillus kunkeei MP2, version 2.01: 7 reactions and 5 genes.
Reactions are grouped by the subsystem they have in other AGORA2 strains.

1. NAD Kinase, EC 2.7.1.23
   ATP + NAD+ => ADP + H+ + NADP+  (cytoplasm)
   Genes: Lactobacillus_kunkeei_MP2__.RAST.CDS.1046
   Rhea 18632; KEGG R00104; MetaNetX MNXR101882

2. NAD kinase (dTTP), EC 2.7.1.23
   dTTP + NAD+ => dTDP + H+ + NADP+  (cytoplasm)
   Genes: Lactobacillus_kunkeei_MP2__.RAST.CDS.1046
   MetaNetX MNXR94325

3. nicotinamidase, EC 3.5.1.19
   H2O + Nicotinamide => Nicotinate + Ammonium  (cytoplasm)
   Genes: Lactobacillus_kunkeei_MP2__.RAST.CDS.33
   MetaNetX MNXR83458

4. NAPRTase, EC 2.4.2.11
   H+ + Nicotinate + 5-Phospho-alpha-D-ribose 1-diphosphate => Nicotinate D-ribonucleotide + Diphosphate  (cytoplasm)
   Genes: Lactobacillus_kunkeei_MP2__.RAST.CDS.219
   MetaNetX MNXR101910

5. Nicotinate-Nucleotide Adenylyltransferase, EC 2.7.7.1, 2.7.7.18
   ATP + H+ + Nicotinate D-ribonucleotide => Deamino-NAD+ + Diphosphate  (cytoplasm)
   Genes: Lactobacillus_kunkeei_MP2__.RAST.CDS.1339
   Rhea 22863; KEGG R03005; MetaNetX MNXR101978

6. NAD synthase (nh3), EC 6.3.1.5, 6.3.5.1
   ATP + Deamino-NAD+ + Ammonium => AMP + H+ + NAD+ + Diphosphate  (cytoplasm)
   Genes: Lactobacillus_kunkeei_MP2__.RAST.CDS.218
   Rhea 21191; KEGG R00189; MetaNetX MNXR101897

7. Nicotinate-nucleotide dimethylbenzimidazole phosphoribosyltransferase, EC 2.4.2.21
   5,6-Dimethylbenzimidazole + Nicotinate D-ribonucleotide => N1-(5-Phospho-alpha-D-ribosyl)-5,6-dimethylbenzimidazole + H+ + Nicotinate  (cytoplasm)
   MetaNetX MNXR3837

Subsystem: NAD metabolism